# Cysteine and methionine metabolism - Polynucleobacter wuianus
KEGG pathway pwu00270
Organism: Polynucleobacter wuianus (Prokaryotes > Bacteria > Betaproteobacteria > Polynucleobacter)
Projected from a reference pathway through KEGG orthologs, so not all of it need apply to this organism.
Class: Metabolism > Amino acid metabolism

[Cysteine biosynthesis, serine => cysteine (module M00021, complete in this genome)]
1) L-Serine <=> O-Acetyl-L-serine. L-Serine + Acetyl-CoA <=> O-Acetyl-L-serine + CoA (R00586, EC 2.3.1.30). Catalysed by serine O-acetyltransferase: A8O14_02510, A8O14_05745.
2) O-Acetyl-L-serine + Hydrogen sulfide => L-Cysteine. O-Acetyl-L-serine + Hydrogen sulfide <=> L-Cysteine + Acetate (R00897, EC 2.5.1.47). Catalysed by cysteine synthase: A8O14_02545.

[Methionine biosynthesis, aspartate => homoserine => methionine (module M00017, partly present)]
1) L-Aspartate => 4-Phospho-L-aspartate. ATP + L-Aspartate <=> ADP + 4-Phospho-L-aspartate (R00480, EC 2.7.2.4). Catalysed by aspartate kinase: A8O14_05695.
2) 4-Phospho-L-aspartate => L-Aspartate 4-semialdehyde. L-Aspartate 4-semialdehyde + Orthophosphate + NADP+ <=> 4-Phospho-L-aspartate + NADPH + H+ (R02291, EC 1.2.1.11). Catalysed by aspartate-semialdehyde dehydrogenase: A8O14_04345.
3) L-Aspartate 4-semialdehyde <=> L-Homoserine. L-Homoserine + NAD+ <=> L-Aspartate 4-semialdehyde + NADH + H+ (R01773, EC 1.1.1.3). Catalysed by homoserine dehydrogenase: A8O14_02220. Alternatively: L-Homoserine + NADP+ <=> L-Aspartate 4-semialdehyde + NADPH + H+ (R01775, EC 1.1.1.3). Catalysed by homoserine dehydrogenase: A8O14_02220.
4) L-Homoserine <=> O-Succinyl-L-homoserine. Succinyl-CoA + L-Homoserine <=> CoA + O-Succinyl-L-homoserine (R01777, EC 2.3.1.46). Catalysed by homoserine O-acetyltransferase/O-succinyltransferase: A8O14_11165.
5) O-Succinyl-L-homoserine => L-Cystathionine. Reaction R03260. No gene is listed for this step.
6) From the product of step 3: L-Homoserine => O-Phospho-L-homoserine. Reaction R01771. No gene is listed for this step.
7) O-Phospho-L-homoserine => L-Cystathionine. Reaction R13363. No gene is listed for this step.
8) L-Cystathionine => L-Homocysteine. Reaction R01286. No gene is listed for this step.
9) L-Homocysteine => L-Methionine. 5-Methyltetrahydrofolate + L-Homocysteine <=> Tetrahydrofolate + L-Methionine (R00946, EC 2.1.1.13). Catalysed by 5-methyltetrahydrofolate--homocysteine methyltransferase: A8O14_11010, A8O14_11015.

[Methionine degradation (module M00035, partly present)]
1) L-Methionine => S-Adenosyl-L-methionine. Orthophosphate + Diphosphate + S-Adenosyl-L-methionine <=> ATP + L-Methionine + H2O (R00177, EC 2.5.1.6). Catalysed by S-adenosylmethionine synthetase: A8O14_11125.
2) S-Adenosyl-L-methionine => S-Adenosyl-L-homocysteine. S-Adenosyl-L-methionine + DNA cytosine <=> S-Adenosyl-L-homocysteine + 5-Methylcytosine in DNA (R04858, EC 2.1.1.37). Catalysed by DNA (cytosine-5)-methyltransferase 1: A8O14_10170.
3) S-Adenosyl-L-homocysteine => L-Homocysteine. S-Adenosyl-L-homocysteine + H2O <=> Adenosine + L-Homocysteine (R00192, EC 3.13.2.1). Catalysed by adenosylhomocysteinase: A8O14_11120.
4) L-Serine + L-Homocysteine => L-Cystathionine. Reaction R01290. No gene is listed for this step.

[Further reactions]
* S-Adenosylmethioninamine => 5'-Methylthioadenosine. S-Adenosylmethioninamine + Putrescine <=> 5'-Methylthioadenosine + Spermidine (R01920, EC 2.5.1.16). Catalysed by spermidine synthase: A8O14_05330.
* 5'-Methylthioadenosine => 5-Methylthio-D-ribose. 5'-Methylthioadenosine + H2O <=> Adenine + 5-Methylthio-D-ribose (R01401, EC 3.2.2.9). Catalysed by adenosylhomocysteine nucleosidase: A8O14_05640.
* 5'-Methylthioadenosine => S-Methyl-5-thio-D-ribose 1-phosphate. 5'-Methylthioadenosine + Orthophosphate <=> Adenine + S-Methyl-5-thio-D-ribose 1-phosphate (R01402, EC 2.4.2.28). Catalysed by purine-nucleoside/S-methyl-5'-thioadenosine phosphorylase / adenosine deaminase: A8O14_05430.
* 4-Methylthio-2-oxobutanoic acid => L-Methionine. 4-Methylthio-2-oxobutanoic acid + L-Glutamate <=> L-Methionine + 2-Oxoglutarate (R07396, EC 2.6.1.57). Catalysed by aromatic-amino-acid transaminase: A8O14_02335.
* S-Adenosyl-L-homocysteine => S-Ribosyl-L-homocysteine. S-Adenosyl-L-homocysteine + H2O <=> S-Ribosyl-L-homocysteine + Adenine (R00194, EC 3.2.2.9). Catalysed by adenosylhomocysteine nucleosidase: A8O14_05640.
* L-Homoserine => O-Acetyl-L-homoserine. Acetyl-CoA + L-Homoserine <=> CoA + O-Acetyl-L-homoserine (R01776, EC 2.3.1.31). Catalysed by homoserine O-acetyltransferase/O-succinyltransferase: A8O14_11165.
* 2-Oxobutanoate <=> (S)-2-Aminobutanoate. (S)-2-Aminobutanoate + 2-Oxoglutarate <=> 2-Oxobutanoate + L-Glutamate (R10991, EC 2.6.1.42). Catalysed by branched-chain amino acid aminotransferase: A8O14_10050.
* (S)-2-Aminobutanoate => gamma-L-Glutamyl-L-2-aminobutyrate. ATP + L-Glutamate + (S)-2-Aminobutanoate <=> ADP + Orthophosphate + gamma-L-Glutamyl-L-2-aminobutyrate (R10993, EC 6.3.2.2). Catalysed by glutamate---cysteine ligase: A8O14_10890.
* O-Succinyl-L-homoserine => L-Homocysteine. O-Succinyl-L-homoserine + Hydrogen sulfide <=> L-Homocysteine + Succinate (R01288, EC 2.5.1.-). Catalysed by O-succinylhomoserine sulfhydrylase: A8O14_04400.
* Mercaptopyruvate => Pyruvate. Mercaptopyruvate + Thioredoxin <=> Hydrogen sulfide + Pyruvate + Thioredoxin disulfide (R03105, EC 2.8.1.2). Catalysed by thiosulfate/3-mercaptopyruvate sulfurtransferase: A8O14_03825, A8O14_09510.
* O-Phospho-L-serine <=> 3-Phosphonooxypyruvate. O-Phospho-L-serine + 2-Oxoglutarate <=> 3-Phosphonooxypyruvate + L-Glutamate (R04173, EC 2.6.1.52). Catalysed by phosphoserine aminotransferase: A8O14_07775.
* O-Phospho-L-serine => L-Cysteine. O-Phospho-L-serine + Hydrogen sulfide <=> L-Cysteine + Orthophosphate (R07274, EC 2.5.1.47). Catalysed by cysteine synthase: A8O14_02545.
* O-Acetyl-L-serine => S-Sulfo-L-cysteine. O-Acetyl-L-serine + Thiosulfate <=> S-Sulfo-L-cysteine + Acetate (R03132, EC 2.5.1.144). Catalysed by S-sulfo-L-cysteine synthase (O-acetyl-L-serine-dependent): A8O14_07710.
* (S)-3-Sulfolactate <=> 3-Sulfopyruvate. (S)-3-Sulfolactate + NAD+ <=> 3-Sulfopyruvate + NADH + H+ (R05693, EC 1.1.1.310). Catalysed by (S)-sulfolactate dehydrogenase: A8O14_02435.
* (2R)-3-Sulfolactate <=> 3-Sulfopyruvate. (2R)-3-Sulfolactate + NAD+ <=> 3-Sulfopyruvate + NADH + H+ (R07136, EC 1.1.1.37). Catalysed by malate dehydrogenase: A8O14_04285.
* (2R)-3-Sulfolactate <=> 3-Sulfopyruvate. (2R)-3-Sulfolactate + NADP+ <=> 3-Sulfopyruvate + NADPH + H+ (R07137, EC 1.1.1.338). Catalysed by (2R)-3-sulfolactate dehydrogenase (NADP+): A8O14_02440.
* (2R)-3-Sulfolactate => HSO3- + Pyruvate. (2R)-3-Sulfolactate <=> Pyruvate + HSO3- (R07633, EC 4.4.1.24). Catalysed by (2R)-sulfolactate sulfo-lyase subunit alpha: A8O14_02445; (2R)-sulfolactate sulfo-lyase subunit beta: A8O14_02450.

[Modules complete in this genome]
* Cysteine biosynthesis, serine => cysteine (M00021)
